Nicotinate and nicotinamide metabolism in Acidovorax sp. (strain JS42)
Subsystem of Path2Models BMID000000140574, a genome-scale metabolic model of Acidovorax sp. (strain JS42). It holds 22 reactions and 29 genes.
The model assigns no subsystems; reactions are grouped by the KEGG pathway of their KEGG reaction, so a group may be only a fragment of its pathway. Arrows are two-way because the pipeline did not curate directions.

1. L-aspartate:oxygen oxidoreductase (MNXR55085_i), EC 1.4.3.16
   H(+) + hydrogen peroxide + Iminoaspartate ⇌ dioxygen + L-aspartate(1-)  (intracellular)
   Genes: Ajs_3493 or MetaCyc_GHWE_3538_MONOMER

2. L-aspartate:NADP+ oxidoreductase (deaminating) (MNXR60407_i), EC 1.4.1.21
   H(+) + H(+) + Iminoaspartate + NADPH ⇌ L-aspartate(1-) + NADP(+)  (intracellular)
   Genes: Ajs_3493

3. L-aspartate:NAD+ oxidoreductase (deaminating) (MNXR55081_i), EC 1.4.1.21
   H(+) + H(+) + NADH(2-) + Iminoaspartate ⇌ L-aspartate(1-) + NAD(+)  (intracellular)
   Genes: Ajs_3493

4. Deamido-NAD+:L-glutamine amido-ligase (AMP-forming) (MNXR33034_i), EC 6.3.1.5, 6.3.5.1
   H2O + ATP + deamido-NAD(2-) + L-glutamine zwitterion ⇌ H(+) + diphosphate(3-) + AMP + NAD(+) + L-glutamate  (intracellular)
   Genes: Ajs_1761 or MetaCyc_GHWE_1784_MONOMER

5. ATP:nicotinamide-nucleotide adenylyltransferase (MNXR3827_i), EC 2.7.7.1, 2.7.7.18
   H(+) + ATP + beta-nicotinamide D-ribonucleotide ⇌ diphosphate(3-) + NAD(+)  (intracellular)
   Genes: Ajs_0701

6. ATP:NAD+ 2'-phosphotransferase (MNXR3759_i), EC 2.7.1.23
   H(+) + NADP(+) + ADP ⇌ ATP + NAD(+)  (intracellular)
   Genes: Ajs_0904 or Ajs_3951 or Ajs_3952 or Ajs_3954 or MetaCyc_GHWE_909_MONOMER

7. NADPH:NAD+ oxidoreductase (MNXR3771_i), EC 1.6.1.1, 1.6.1.2
   NADPH + NAD(+) ⇌ NADH(2-) + NADP(+)  (intracellular)
   Genes: Ajs_3951 or Ajs_3952 or Ajs_3954 or Ajs_0904 or MetaCyc_GHWE_4014_MONOMER or MetaCyc_GHWE_4015_MONOMER or MetaCyc_GHWE_4017_MONOMER

8. NADP+ 2'-phosphohydrolase (MNXR3767_i), EC 3.1.3.-
   H2O + NADP(+) ⇌ NAD(+) + phosphate  (intracellular)

9. deamido-NAD+:ammonia ligase (AMP-forming) (MNXR3769_i), EC 6.3.1.5, 6.3.5.1
   H(+) + diphosphate(3-) + AMP + NAD(+) ⇌ NH4(+) + ATP + deamido-NAD(2-)  (intracellular)
   Genes: Ajs_1761 or MetaCyc_GHWE_1784_MONOMER

10. ATP:nicotinamide-nucleotide adenylyltransferase (MNXR3836_i), EC 2.7.7.1, 2.7.7.18
   H(+) + nicotinate beta-D-ribonucleotide + ATP ⇌ diphosphate(3-) + deamido-NAD(2-)  (intracellular)
   Genes: Ajs_0701

11. Nicotinate-nucleotide:pyrophosphate phosphoribosyltransferase (carboxylating) (MNXR55770_i), EC 2.4.2.19
   2 H(+) + 5-phosphoribosyl diphosphate + quinolinate(2-) ⇌ diphosphate(3-) + CO(2) + nicotinate beta-D-ribonucleotide  (intracellular)
   Genes: Ajs_3498 or MetaCyc_GHWE_3543_MONOMER

12. Nicotinate D-ribonucleotide phosphohydrolase (MNXR3870_i), EC 3.1.3.5
   nicotinate beta-D-ribonucleotide + H2O ⇌ beta-D-ribosylnicotinate + phosphate  (intracellular)
   Genes: Ajs_0662 or Ajs_0692 or Ajs_1160

13. Nicotinate D-ribonucleotide:diphosphate phosphoribosyltransferase (MNXR55749_i), EC 2.4.2.11
   H(+) + nicotinate + 5-phosphoribosyl diphosphate ⇌ diphosphate(3-) + nicotinate beta-D-ribonucleotide  (intracellular)
   Genes: Ajs_2492 or MetaCyc_GHWE_2524_MONOMER

14. Nicotinamide-D-ribonucleotide amidohydrolase (MNXR3828_i), EC 3.5.1.42
   H2O + beta-nicotinamide D-ribonucleotide ⇌ NH4(+) + nicotinate beta-D-ribonucleotide  (intracellular)
   Genes: MetaCyc_GHWE_355_MONOMER

15. Nicotinamide amidohydrolase (MNXR3835_i), EC 3.5.1.19
   H2O + nicotinamide ⇌ NH4(+) + nicotinate  (intracellular)
   Genes: MetaCyc_GHWE_2275_MONOMER

16. NAD nucleosidase, mitochondrial (MNXR3760_i), EC 3.2.2.5, 3.2.2.6, 3.5.1.-
   H2O + NAD(+) ⇌ H(+) + nicotinamide + ADP-D-ribose  (intracellular)

17. Nicotinamide D-ribonucleotide phosphoribohydrolase (MNXR55768_i), EC 3.2.2.14
   H2O + beta-nicotinamide D-ribonucleotide ⇌ H(+) + nicotinamide + D-ribose 5-phosphate  (intracellular)

18. NAD+ phosphohydrolase (MNXR3745_i), EC 3.6.1.22, 3.6.1.9, 6.5.1.2
   H2O + NAD(+) ⇌ 2 H(+) + AMP + beta-nicotinamide D-ribonucleotide  (intracellular)
   Genes: MetaCyc_GHWE_694_MONOMER

19. Nicotinamide ribonucleotide phosphohydrolase (MNXR15016_i), EC 3.1.3.5
   H2O + beta-nicotinamide D-ribonucleotide ⇌ beta-nicotinamide D-riboside + phosphate  (intracellular)
   Genes: Ajs_0662 or Ajs_0692 or Ajs_1160 or MetaCyc_GHWE_664_MONOMER or MetaCyc_GHWE_694_MONOMER or MetaCyc_GHWE_1168_MONOMER

20. glycerone phosphate:iminosuccinate alkyltransferase (cyclizing) (MNXR55871_i), EC 2.5.1.72
   Iminoaspartate + glycerone phosphate ⇌ 2 H2O + quinolinate(2-) + phosphate  (intracellular)
   Genes: Ajs_3497 or MetaCyc_GHWE_3542_MONOMER

21. Methylitaconate delta2-delta3-isomerase (MNXR7435_i), EC 5.3.3.6
   dimethylmaleate(2-) ⇌ 2-methylene-3-methylsuccinate(2-)  (intracellular)
   Genes: MetaCyc_GHWE_1654_MONOMER

22. 2,3-Dimethylmalate pyruvate-lyase (MNXR7434_i), EC 4.1.3.32
   pyruvate + propionate ⇌ (2R,3S)-2,3-dimethylmalate  (intracellular)
   Genes: MetaCyc_GHWE_1653_MONOMER

Genes: Ajs_3493, MetaCyc_GHWE_3538_MONOMER, Ajs_3497, MetaCyc_GHWE_3542_MONOMER, Ajs_3498, MetaCyc_GHWE_3543_MONOMER, Ajs_0662, Ajs_0692, Ajs_1160, Ajs_0701, Ajs_1761, MetaCyc_GHWE_1784_MONOMER, Ajs_2492, MetaCyc_GHWE_2524_MONOMER, MetaCyc_GHWE_664_MONOMER, MetaCyc_GHWE_694_MONOMER, MetaCyc_GHWE_1168_MONOMER, Ajs_0904, Ajs_3951, Ajs_3952, Ajs_3954, MetaCyc_GHWE_909_MONOMER, MetaCyc_GHWE_4014_MONOMER, MetaCyc_GHWE_4015_MONOMER, MetaCyc_GHWE_4017_MONOMER, MetaCyc_GHWE_2275_MONOMER, MetaCyc_GHWE_355_MONOMER, MetaCyc_GHWE_1654_MONOMER, MetaCyc_GHWE_1653_MONOMER